NAD(+) biosynthesis in Euhalothece natronophila Z-M001

Class: Cofactor biosynthesis. Proteins placed by automatic annotation (unreviewed entries).

Sub-pathway: iminoaspartate from L-aspartate (oxidase route)
Step 1 of 1: L-aspartate oxidase (EC 1.4.3.16). Genes: nadB (FRE64_09155, A0A5B8NPM3)
  L-aspartate + O2 = iminosuccinate + H2O2 [RHEA:25876]

Sub-pathway: nicotinate D-ribonucleotide from nicotinate
Step 1 of 1: nicotinate phosphoribosyltransferase (EC 6.3.4.21). Genes: FRE64_12250 (A0A5B8NQV2)
  5-phospho-alpha-D-ribose 1-diphosphate + nicotinate + ATP + H2O = nicotinate beta-D-ribonucleotide + ADP + phosphate + diphosphate [RHEA:36163]

Sub-pathway: quinolinate from iminoaspartate
Step 1 of 1: quinolinate synthase (EC 2.5.1.72). Genes: nadA (FRE64_04610, A0A5B8NLX6)
  iminosuccinate + dihydroxyacetone phosphate = quinolinate + phosphate + 2 H2O + H(+) [RHEA:25888]

Sub-pathway: nicotinate D-ribonucleotide from quinolinate
Step 1 of 1: nicotinate-nucleotide diphosphorylase (carboxylating) (EC 2.4.2.19). Genes: FRE64_01945 (A0A5B8NIL8)
  nicotinate beta-D-ribonucleotide + CO2 + diphosphate = quinolinate + 5-phospho-alpha-D-ribose 1-diphosphate + 2 H(+) [RHEA:12733]

Sub-pathway: deamido-NAD(+) from nicotinate D-ribonucleotide
Step 1 of 1: nicotinate-nucleotide adenylyltransferase (EC 2.7.7.18). Genes: FRE64_12245 (A0A5B8NNM1)
  nicotinate beta-D-ribonucleotide + ATP + H(+) = deamido-NAD(+) + diphosphate [RHEA:22860]

Sub-pathway: NAD(+) from deamido-NAD(+) (L-Gln route)
Step 1 of 1: NAD(+) synthase (glutamine-hydrolyzing) (EC 6.3.5.1). Genes: nadE (FRE64_12235, A0A5B8NNY3)
  deamido-NAD(+) + L-glutamine + ATP + H2O = L-glutamate + AMP + diphosphate + NAD(+) + H(+) [RHEA:24384]
